A KEGG organism pathway
Organism: Halorarum salinum (Prokaryotes > Archaea > Methanobacteriota > Halorarum)
The steps and any description are KEGG's general ones. This genome's genes are matched to them by orthology.

## Reactions
- Maleic acid <=> Fumarate (R01087, EC 5.2.1.1). Catalysed by maleate isomerase: HUG12_01725.
- Nicotinate D-ribonucleotide <=> Deamino-NAD+. ATP + Nicotinate D-ribonucleotide <=> Diphosphate + Deamino-NAD+ (R03005, EC 2.7.7.1). Catalysed by nicotinamide-nucleotide adenylyltransferase: HUG12_16540.
- Deamino-NAD+ => NAD+. ATP + Deamino-NAD+ + Ammonia <=> AMP + Diphosphate + NAD+ (R00189, EC 6.3.1.5). Catalysed by NAD+ synthase: HUG12_05420, nadE (HUG12_18540).
- Succinate semialdehyde => Succinate. Succinate semialdehyde + NAD+ + H2O <=> Succinate + NADH + H+ (R00713, EC 1.2.1.16). Catalysed by succinate-semialdehyde dehydrogenase / glutarate-semialdehyde dehydrogenase: HUG12_11490.
- Succinate semialdehyde => Succinate. Succinate semialdehyde + NADP+ + H2O <=> Succinate + NADPH + H+ (R00714, EC 1.2.1.16, 1.2.1.79). Catalysed by succinate-semialdehyde dehydrogenase / glutarate-semialdehyde dehydrogenase: HUG12_11490.
- Nicotinate D-ribonucleotide <=> Nicotinate. Nicotinate D-ribonucleotide + Diphosphate + ADP + Orthophosphate <=> Nicotinate + 5-Phospho-alpha-D-ribose 1-diphosphate + ATP + H2O + H+ (R01724, EC 6.3.4.21). Catalysed by nicotinate phosphoribosyltransferase: HUG12_03200, HUG12_05035.
- Nicotinate D-ribonucleotide => Nicotinate D-ribonucleoside. Nicotinate D-ribonucleotide + H2O <=> Nicotinate D-ribonucleoside + Orthophosphate (R03346, EC 3.1.3.5). Catalysed by 5'/3'-nucleotidase: HUG12_10195, surE (HUG12_04155); 5'-nucleotidase / UDP-sugar diphosphatase: HUG12_06360, HUG12_18055.
- Nicotinamide D-ribonucleotide <=> NAD+. ATP + Nicotinamide D-ribonucleotide <=> Diphosphate + NAD+ (R00137, EC 2.7.7.1). Catalysed by nicotinamide-nucleotide adenylyltransferase: HUG12_16540.
- NAD+ => NADP+. ATP + NAD+ <=> ADP + NADP+ (R00104, EC 2.7.1.23). Catalysed by NAD+ kinase: HUG12_16045, HUG12_18355.
- NAD+ => Nicotinamide. NAD+ + Histone N6-acetyl-L-lysine + H2O <=> Nicotinamide + Histone-L-lysine + O-Acetyl-ADP-ribose + H+ (R10633, EC 2.3.1.286). Catalysed by NAD-dependent protein deacetylase/lipoamidase: HUG12_11905.
- NAD+ => Nicotinamide. NAD+ + Protein N6-acetyl-L-lysine + H2O <=> Nicotinamide + Protein lysine + O-Acetyl-ADP-ribose + H+ (R10634, EC 2.3.1.286). Catalysed by NAD-dependent protein deacetylase/lipoamidase: HUG12_11905.
- Nicotinamide D-ribonucleotide => Nicotinate D-ribonucleotide. Nicotinamide D-ribonucleotide + H2O <=> Nicotinate D-ribonucleotide + Ammonia (R02322, EC 3.5.1.42). Catalysed by nicotinamide-nucleotide amidase: HUG12_01945.
- Nicotinamide D-ribonucleotide => Nicotinamide-beta-riboside. Nicotinamide D-ribonucleotide + H2O <=> Nicotinamide-beta-riboside + Orthophosphate (R02323, EC 3.1.3.5). Catalysed by 5'/3'-nucleotidase: HUG12_10195, surE; 5'-nucleotidase / UDP-sugar diphosphatase: HUG12_06360, HUG12_18055.

## Compounds on the reference map, across all species
NAD+; NADP+; Pyruvate; Succinate; L-Aspartate; Glycerone phosphate; Fumarate; Nicotinamide; Propanoate; Succinate semialdehyde; Nicotinate; 4-Aminobutanoate; Nicotinamide D-ribonucleotide; Nicotine; Deamino-NAD+; 2,3-Dimethylmaleate; 6-Hydroxynicotinate; (S)-6-Hydroxynicotine; 2,5-Dihydroxypyridine; Nicotinate D-ribonucleotide; 6-Hydroxypseudooxynicotine; Maleic acid; Maleamate; Methylitaconate; 1-Methylnicotinamide; 2-Methyleneglutarate; (R)-6-Hydroxynicotine; 2,6-Dihydroxypyridine; Nicotinamide-beta-riboside; 2,3,6-Trihydroxypyridine; (2R,3S)-2,3-Dimethylmalate; Quinolinate; 6-Oxo-1,4,5,6-tetrahydronicotinate; Nicotinurate; Iminoaspartate; Nicotinate D-ribonucleoside; N1-Methyl-2-pyridone-5-carboxamide; N1-Methyl-4-pyridone-5-carboxamide; 1-Methylpyrrolinium; 2,6-Dihydroxynicotinate; 2,6-Dihydroxypseudooxynicotine; 4-Methylaminobutyrate; 2,6-Dihydroxy-N-methylmyosmine; Blue pigment; 2-Formylglutarate; (R)-Nicotine; (S)-2-(Hydroxymethyl)glutarate; N-Formylmaleamic acid; 4-Oxo-1-(3-pyridyl)-1-butanone; 3-Succinoylpyridine; 6-Hydroxy-3-succinoylpyridine; Pseudooxynicotine; 3,3'-Bipyridine-2,2',5,5',6,6'-hexol; 5-(N-Methyl-4,5-dihydro-1H-pyrrol-2-yl)pyridin-2-ol; N-Methylmyosmine

The pathway described above: Nicotinate and nicotinamide metabolism - Halorarum salinum
KEGG pathway halu00760
Class: Metabolism > Metabolism of cofactors and vitamins

## Related pathways
- Citrate cycle (TCA cycle); Alanine, aspartate and glutamate metabolism; Tryptophan metabolism; Pyruvate metabolism; C5-Branched dibasic acid metabolism
